D-ribose degradation in Chelonoidis abingdonii

Class: Carbohydrate metabolism. Proteins placed by automatic annotation (unreviewed entries).

Sub-pathway: D-ribose 5-phosphate from beta-D-ribopyranose
Step 2 of 2: ribokinase (EC 2.7.1.15). Genes: RBKS (A0A8C0H7K9)
  D-ribose + ATP = D-ribose 5-phosphate + ADP + H(+) [RHEA:13697]
